# Multi-process regulation > pyrophosphate homeostasis > cytosolic pyrophosphatase

Organism: Brassica rapa
Source: MapMan bin assignment (PLAZA 5.0)

Genes assigned to this bin (10):
BraA02t07435Z, BraA04t16299Z, BraA04t18926Z, BraA05t19097Z, BraA07t28044Z, BraA09t35776Z, BraA09t36825Z, BraA09t40126Z, BraA09t42226Z, BraA10t42364Z

Identifier: 27.6.1
Parent bin: Multi-process regulation > pyrophosphate homeostasis
